One subsystem of AGORA2 Stenotrophomonas rhizophila PCA13, a genome-scale metabolic model of Stenotrophomonas rhizophila PCA13, version 2.01: 5 reactions and 8 genes.

reaction | equation | compartment | EC | gene rule | PMID
5aizc decarboxylase | 5-amino-1-(5-phospho-D-ribosyl)imidazole-4-carboxylate + proton -> 5-amino-1-(5-phospho-D-ribosyl)imidazole + Carbon dioxide | cytosol | 4.1.1.21 | (g.245260.CDS.2102 and g.245260.CDS.2023) or g.245260.CDS.2023 or g.245260.CDS.2102 | -
adenosine hydrolase | Adenosine + Water -> Adenine + D-ribose | cytosol | 3.2.2.8 | g.245260.CDS.798 or (g.245260.CDS.2539 or g.245260.CDS.3894) | -
5-Nucleotidase (IMP) | Water + IMP -> Inosine + hydrogenphosphate | cytosol | 3.1.3.5, 3.1.3.99 | g.245260.CDS.1659 | -
Ureidoglycine aminohydrolase | Water + Ureidoglycine <-> Ammonium + (-)-Ureidoglycolate | cytosol | 3.5.3.26 | g.245260.CDS.2541 | -
Xanthine phosphoribosyltransferase, reversible | Diphosphate + Xanthosine 5-phosphate <-> 5-Phospho-alpha-D-ribose 1-diphosphate + Xanthine | cytosol | 2.4.2.22, 2.4.2.8 | g.245260.CDS.1858 | -

Genes: g.245260.CDS.2102, g.245260.CDS.2023, g.245260.CDS.798, g.245260.CDS.2539, g.245260.CDS.3894, g.245260.CDS.1659, g.245260.CDS.2541, g.245260.CDS.1858

Subsystem: Purine catabolism